A KEGG organism pathway
Organism: Pseudomonas multiresinivorans (Prokaryotes > Bacteria > other Gammaproteobacteria > Pseudomonas)
The steps and any description are KEGG's general ones. This genome's genes are matched to them by orthology.

Genes
- mfd (G4G71_20230): transcription-repair coupling factor [K03723; EC 5.6.2.4]
- uvrA (G4G71_29200): excinuclease ABC subunit UvrA [K03701]
- uvrB (G4G71_20870): excinuclease ABC subunit [K03702]
- uvrC (G4G71_14495): excinuclease ABC subunit UvrC [K03703]
- uvrD (G4G71_03320): DNA helicase II [K03657; EC 5.6.2.4]
- polA (G4G71_01805): DNA polymerase I [K02335; EC 2.7.7.7]
- ligB (G4G71_05395): NAD-dependent DNA ligase LigB [K01972; EC 6.5.1.2]
- ligA (G4G71_19040): NAD-dependent DNA ligase LigA [K01972; EC 6.5.1.2]
- G4G71_17625: ATP-dependent DNA helicase [K10844; EC 5.6.2.3]

Name of this pathway: Nucleotide excision repair - Pseudomonas multiresinivorans
KEGG pathway pmui03420
Class: Genetic Information Processing > Replication and repair
